S-adenosyl-L-methionine biosynthesis in Seonamhaeicola aphaedonensis

Class: Amino-acid biosynthesis. Proteins placed by automatic annotation (unreviewed entries).

Sub-pathway: S-adenosyl-L-methionine from L-methionine
Step 1 of 1: methionine adenosyltransferase (EC 2.5.1.6). Genes: metK (DFQ02_101285, A0A3D9HL88)
  L-methionine + ATP + H2O = S-adenosyl-L-methionine + phosphate + diphosphate [RHEA:21080]
